Organism: Halobacillus dabanensis. Proteins placed by automatic annotation (unreviewed entries).

Member: N-acetylmuramic acid 6-phosphate etherase (EC 4.2.1.126). Genes: murQ (SAMN04487936_10779, A0A1I3WPV9)
  N-acetyl-D-muramate 6-phosphate + H2O = N-acetyl-D-glucosamine 6-phosphate + (R)-lactate [RHEA:26410]

Pathway: N-acetylmuramate degradation (amino-sugar metabolism) in Halobacillus dabanensis.
